Phospholipid metabolism in Kribbella albertanoniae

Class: Lipid metabolism. Proteins placed by automatic annotation (unreviewed entries).

Other members. Genes: E1261_42575 (A0A4R4NY77), pgsA (E1261_08670, A0A4R4QAK0)
